Lipoprotein biosynthesis (diacylglyceryl transfer) in Limnohabitans planktonicus II-D5

Class: Protein modification. Proteins placed by automatic annotation (unreviewed entries).

Member: phosphatidylglycerol--prolipoprotein diacylglyceryl transferase (EC 2.5.1.145). Genes: lgt (H663_012255, A0A2T7UCT6)
  L-cysteinyl-[prolipoprotein] + a 1,2-diacyl-sn-glycero-3-phospho-(1'-sn-glycerol) = an S-1,2-diacyl-sn-glyceryl-L-cysteinyl-[prolipoprotein] + sn-glycerol 1-phosphate + H(+) [RHEA:56712]
